One subsystem of Gut microbiome atlas model msp_1305, a genome-scale metabolic model of unclassified Lachnoclostridium (metagenomic species pangenome msp_1305): 12 reactions.
The model file names no subsystems; reactions are grouped by the subsystem or pathway that their identifiers have in BiGG, VMH, KEGG or MetaCyc, so a group may be only a fragment of its pathway.

reaction | equation | compartment | EC | gene rule | PMID
L-2-Aminoadipate:2-oxoglutarate aminotransferase | 2-Oxoglutarate + L-2-Aminoadipate ⇌ L-Glutamate + 2-Oxoadipate | cytosol | 2.6.1.39 | - | -
Acetyl-L,L-diaminopimelate aminotransferase | 2-Oxoglutarate + N-acetyl-LL-2,6-diaminopimelate ⇌ L-Glutamate + L-2-Acetamido-6-oxopimelate | cytosol | 2.6.1.- | - | -
Acetyl-CoA:L-2,3,4,5-tetrahydrodipicolinate N2-acetyltransferase | H2O + Acetyl-CoA + tetrahydrodipicolinate ⇌ CoA + L-2-Acetamido-6-oxopimelate | cytosol | 2.3.1.89 | - | -
N6-Acetyl-LL-2,6-diaminoheptanedioate amidohydrolase | H2O + N-acetyl-LL-2,6-diaminopimelate → Acetate + LL-2,6-Diaminopimelate | cytosol | 3.5.1.47 | - | -
N-Succinyl-LL-2,6-diaminoheptanedioate amidohydrolase | H2O + N-Succinyl-L-2,6-diaminopimelate ⇌ Succinate + LL-2,6-Diaminopimelate | cytosol | 3.5.1.18 | - | -
LL-2,6-Diaminoheptanedioate 2-epimerase | LL-2,6-Diaminopimelate ⇌ meso-2,6-Diaminopimelate | cytosol | 5.1.1.7 | - | -
meso-2,6-Diaminoheptanedioate carboxy-lyase | H+ + meso-2,6-Diaminopimelate → CO2 + L-Lysine | cytosol | 4.1.1.20 | - | -
N6-(L-1,3-Dicarboxypropyl)-L-lysine:NAD+ oxidoreductase | NADH + 2-Oxoglutarate + L-Lysine + H+ → H2O + NAD + Saccharopine | cytosol | 1.5.1.7 | - | -
meso-2,6-diaminoheptanedioate:NADP+ oxidoreductase (deaminating) | H2O + NADP + meso-2,6-Diaminopimelate ⇌ NADPH + NH3 + H+ + L-2-Amino-6-oxopimelate | cytosol | 1.4.1.16 | - | -
UDP-N-acetylmuramoyl-L-alanyl-D-glutamate:meso-2,6- | ATP + meso-2,6-Diaminopimelate + UDP-N-acetylmuramoyl-L-alanyl-D-glutamate → ADP + Phosphate + H+ + UDP-N-acetylmuramoyl-L-alanyl-D-gamma-glutamyl-meso-2-6-diaminopimelate | cytosol | 6.3.2.13 | - | -
UDP-N-acetylmuramoyl-L-alanyl-D-glutamyl-meso-2,6- | ATP + Ala-Ala + UDP-N-acetylmuramoyl-L-alanyl-D-gamma-glutamyl-meso-2-6-diaminopimelate → ADP + Phosphate + H+ + UDP-N-acetylmuramoyl-L-alanyl-D-glutamyl-6-carboxy-L-lysyl-D-alanyl- D-alanine | cytosol | 6.3.2.10, 6.3.2.15 | - | -
2,3,4,5-Tetrahydrodipicolinate:NADP+ oxidoreductase | NADP + tetrahydrodipicolinate ⇌ NADPH + H+ + Dihydrodipicolinate | cytosol | 1.3.1.26 | - | -

Subsystem: Lysine biosynthesis